Organism: Desulforamulus ruminis DSM 2154. Proteins placed by automatic annotation (unreviewed entries).

Sub-pathway: prephenate from chorismate
Step 1 of 1: chorismate mutase (EC 5.4.99.5). Genes: Desru_2959 (F6DT67)
  chorismate = prephenate [RHEA:13897]

Pathway: prephenate biosynthesis (metabolic intermediate biosynthesis) in Desulforamulus ruminis DSM 2154.
